Organism: Rattus norvegicus (translated from human by orthology)

Regulation collected from pathway and interaction resources:
E2f4 regulates transcription of [this gene product] [HTRIdb, JASPAR, ReMap, DoRothEA confidence C; PMID 17531812]
Foxp3 regulates transcription of [this gene product] [HTRIdb; PMID 20554955]
Binding partners, no direction known: Ctbp1 [HINT, Lit-BM-17; PMID 31041561, 33961781, 24722188, 26186194]

Target: Nol4l
Identifier: D3ZHS3